Tenacibaculum maritimum CCCM 140

Carbohydrate-active enzymes of this genome, by CAZy family (locus or protein name [GenBank protein]).
Taxonomy ID: 107401
Lineage: cellular organisms; Bacteria; Pseudomonadati; FCB group; Bacteroidota/Chlorobiota group; Bacteroidota; Flavobacteriia; Flavobacteriales; Flavobacteriaceae; Tenacibaculum
Glycoside Hydrolases (GH) in 15 proteins; GlycosylTransferases (GT) in 31 proteins; Polysaccharide Lyases (PL) in 1 proteins; Carbohydrate Esterases (CE) in 2 proteins; Carbohydrate-Binding Modules (CBM) in 8 proteins

GH3
  R5O23_10195 [XKV66888.1]
GH5
  R5O23_13325 [XKV67483.1]
GH18+CBM5+CBM73+GH18
  R5O23_11775 [XKV67192.1]
GH23
  R5O23_00295 [XKV67834.1]
  R5O23_00295 [XKV67834.1]
GH23+CBM50+CBM50
  R5O23_05785 [XKV68879.1]
GH33+GH33
  R5O23_02465 [XKV68242.1]
GH73+CBM50
  R5O23_08185 [XKV66501.1]
GH99
  R5O23_11075 [XKV67056.1]
GH104
  R5O23_14000 [XKV67615.1]
  R5O23_14000 [XKV67615.1]
GH113
  R5O23_03450 [XKV68433.1]
GH114
  R5O23_10175 [XKV66884.1]
  R5O23_00380 [XKV67848.1]
GH166
  R5O23_07100 [XKV69123.1]
GH171
  R5O23_12705 [XKV67367.1]
GHnc
  R5O23_13980 [XKV67611.1]
  R5O23_13980 [XKV67611.1]
GT2
  R5O23_03480 [XKV68439.1]
  R5O23_08855 [XKV66632.1]
  R5O23_13610 [XKV67539.1]
  R5O23_04500 [XKV68636.1]
  R5O23_00445 [XKV67861.1]
  R5O23_03475 [XKV68438.1]
  R5O23_03815 [XKV68504.1]
  R5O23_13310 [XKV67480.1]
  R5O23_11790 [XKV67195.1]
  R5O23_04465 [XKV68629.1]
  R5O23_11790 [XKV67195.1]
  R5O23_13310 [XKV67480.1]
  R5O23_04465 [XKV68629.1]
GT2+GT2
  R5O23_12160 [XKV67266.1]
GT4
  R5O23_10250 [XKV66898.1]
  R5O23_01095 [XKV67983.1]
  R5O23_08860 [XKV66633.1]
  R5O23_03645 [XKV68472.1]
  R5O23_12095 (BshA) [XKV67253.1]
  R5O23_04490 [XKV68634.1]
  R5O23_10245 [XKV66897.1]
  R5O23_07110 (PelF) [XKV69125.1]
  R5O23_04480 [XKV68632.1]
  R5O23_07110 (PelF) [XKV69125.1]
  R5O23_04480 [XKV68632.1]
GT5
  R5O23_05975 (fragment) [XKV68914.1]
GT19
  R5O23_01955 (LpxB) [XKV68142.1]
GT28
  R5O23_07185 (MurG) [XKV69139.1]
GT30
  R5O23_06125 [XKV68943.1]
GT51
  R5O23_05805 [XKV68883.1]
  R5O23_13185 (PbpC) [XKV67457.1]
GT119
  R5O23_07440 (RodA) [XKV69179.1]
  R5O23_07180 [XKV69138.1]
GTnc
  R5O23_08295 [XKV66521.1]
  R5O23_12675 [XKV67362.1]
  R5O23_13330 [XKV67484.1]
  R5O23_13330 [XKV67484.1]
PL8
  R5O23_14675 [XKV67737.1]
CE11
  R5O23_11910 [XKV67217.1]
CE14
  R5O23_14870 (Bshb1) [XKV67775.1]
CBM5
  R5O23_13100 [XKV67440.1]
CBM32+CBM32
  R5O23_05350 [XKV68796.1]
CBM50
  R5O23_03920 (LysM) [XKV68525.1]
CBM50+CBM50
  R5O23_11770 [XKV67191.1]